One subsystem of EMBL GEMs Mesoplasma syrphidae ATCC 51578, a genome-scale metabolic model of Mesoplasma syrphidae ATCC 51578: 15 reactions and 7 genes.
The model file names no subsystems; reactions are grouped by the subsystem or pathway that their identifiers have in BiGG, VMH, KEGG or MetaCyc, so a group may be only a fragment of its pathway.

reaction | equation | compartment | EC | gene rule | PMID
Phosphoribosylaminoimidazole carboxylase (mutase rxn) | 5-amino-1-(5-phospho-D-ribosyl)imidazole-4-carboxylate <=> 5-phosphoribosyl-5-carboxyaminoimidazole | cytosol | 5.4.99.18 | - | -
Aminoimidazole riboside kinase | ATP + Aminoimidazole-riboside => ADP + 5-amino-1-(5-phospho-D-ribosyl)imidazole + H+ | cytosol | - | - | -
Phosphoribosylaminoimidazole carboxylase | 5-amino-1-(5-phospho-D-ribosyl)imidazole + ATP + Bicarbonate => 5-phosphoribosyl-5-carboxyaminoimidazole + ADP + H+ + Phosphate | cytosol | 6.3.4.18 | - | -
CTP synthase (glutamine) | ATP + L-Glutamine + H2O + UTP => ADP + CTP + L-Glutamate + 2 H+ + Phosphate | cytosol | 6.3.4.2 | WP_027048377.1 | -
Phosphoribosylaminoimidazolesuccinocarboxamide synthase | 5-amino-1-(5-phospho-D-ribosyl)imidazole-4-carboxylate + L-Aspartate + ATP => (S)-2-[5-Amino-1-(5-phospho-D-ribosyl)imidazole-4-carboxamido]succinate + ADP + H+ + Phosphate | cytosol | 6.3.2.6 | - | -
Adenylosuccinate lyase | (S)-2-[5-Amino-1-(5-phospho-D-ribosyl)imidazole-4-carboxamido]succinate <=> 5-Amino-1-(5-Phospho-D-ribosyl)imidazole-4-carboxamide + Fumarate | cytosol | 4.3.2.2 | WP_027048357.1 | -
Phosphoribosylaminoimidazolecarboxamide formyltransferase | 10-Formyltetrahydrofolate + 5-Amino-1-(5-Phospho-D-ribosyl)imidazole-4-carboxamide <=> 5-Formamido-1-(5-phospho-D-ribosyl)imidazole-4-carboxamide + 5,6,7,8-Tetrahydrofolate | cytosol | 2.1.2.3 | - | -
IMP cyclohydrolase | H2O + IMP <=> 5-Formamido-1-(5-phospho-D-ribosyl)imidazole-4-carboxamide | cytosol | 3.5.4.10 | - | -
Adenylsuccinate lyase | N6-(1,2-Dicarboxyethyl)-AMP <=> AMP + Fumarate | cytosol | 4.3.2.2 | WP_027048357.1 | -
Adenylosuccinate synthase | L-Aspartate + GTP + IMP => N6-(1,2-Dicarboxyethyl)-AMP + GDP + 2 H+ + Phosphate | cytosol | 6.3.4.4 | WP_027048356.1 | -
Guanylate kinase  GMPdATP | DATP + GMP <=> DADP + GDP | cytosol | 2.7.4.8 | WP_027048491.1 | -
GMP reductase | GMP + 2 H+ + NADPH => IMP + NADP+ + Ammonium | cytosol | 1.7.1.7 | WP_027048186.1 | -
IMP dehydrogenase | H2O + IMP + NAD+ => H+ + NADH + Xanthosine 5'-phosphate | cytosol | 1.1.1.205 | WP_084497554.1 | -
GMP synthase | ATP + Ammonium + Xanthosine 5'-phosphate => AMP + GMP + 2 H+ + Diphosphate | cytosol | 6.3.5.2 | WP_027048146.1 | -
GMP synthase | ATP + L-Glutamine + H2O + Xanthosine 5'-phosphate => AMP + L-Glutamate + GMP + 2 H+ + Diphosphate | cytosol | 6.3.5.2 | WP_027048146.1 | -

Subsystem: Purine and Pyrimidine Biosynthesis